# DNA replication - Methanoregula boonei
KEGG pathway mbn03030
Organism: Methanoregula boonei (Prokaryotes > Archaea > Methanobacteriota > Methanoregula)
The steps and any description are KEGG's general ones. This genome's genes are matched to them by orthology.
Class: Genetic Information Processing > Replication and repair

A complex network of interacting proteins and enzymes is required for DNA replication. Generally, DNA replication follows a multistep enzymatic pathway. At the DNA replication fork, a DNA helicase (DnaB or MCM complex) precedes the DNA synthetic machinery and unwinds the duplex parental DNA in cooperation with the SSB or RPA. On the leading strand, replication occurs continuously in a 5 to 3 direction, whereas on the lagging strand, DNA replication occurs discontinuously by synthesis and joining of short Okazaki fragments. In prokaryotes, the leading strand replication apparatus consists of a DNA polymerase (pol III core), a sliding clamp (beta), and a clamp loader (gamma delta complex). The DNA primase (DnaG) is needed to form RNA primers. Normally, during replication of the lagging-strand DNA template, an RNA primer is removed either by an RNase H or by the 5 to 3 exonuclease activity of DNA pol I, and the DNA ligase joins the Okazaki fragments. In eukaryotes, three DNA polymerases (alpha, delta, and epsilon) have been identified. DNA primase forms a permanent complex with DNA polymerase alpha. PCNA and RFC function as a clamp and a clamp loader. FEN 1 and RNase H1 remove the RNA from the Okazaki fragments and DNA ligase I joins the DNA.

Genes
* Mboo_0846: TOPRIM domain protein [K02316; EC 2.7.7.101]
* Mboo_1556: ribonuclease H [K03469; EC 3.1.26.4]
* Mboo_1943: ribonuclease HII [K03470; EC 3.1.26.4]
* Mboo_1253: DNA polymerase B region [K02319; EC 2.7.7.7]
* Mboo_1108: DNA polymerase B region [K02319; EC 2.7.7.7]
* Mboo_0035: DNA-directed DNA polymerase [K02323; EC 2.7.7.7]
* Mboo_0126: DNA polymerase II, large subunit DP2 [K02322; EC 2.7.7.7]
* Mboo_1673: MCM family protein [K10726; EC 5.6.2.3]
* Mboo_1955: putative DNA primase, small subunit [K02683; EC 2.7.7.102]
* Mboo_1393: DNA primase, large subunit [K18882]
* Mboo_1392: Proliferating cell nuclear antigen, PCNA [K04802]
* Mboo_1674: Replication factor C [K04801]
* Mboo_1664: replication factor C subunit [K04801]
* Mboo_1074: AAA ATPase, central domain protein [K04800]
* Mboo_2106: XPG I [K04799; EC 3.1.-.-]
* Mboo_2156: DNA ligase I, ATP-dependent Dnl1 [K10747; EC 6.5.1.1, 6.5.1.6, 6.5.1.7]
